Pathway: Biotin metabolism - Pendulispora rubella
KEGG pathway prue00780
Organism: Pendulispora rubella (Prokaryotes > Bacteria > Myxococcota > Pendulispora)
Derived from the reference map by orthology, which does not show that the pathway is active here.
Class: Metabolism > Metabolism of cofactors and vitamins

[Pimeloyl-ACP biosynthesis, BioC-BioH pathway, malonyl-ACP => pimeloyl-ACP (module M00572, partly present)]
Step 1: Malonyl-[acyl-carrier protein] => Malonyl-[acp] methyl ester. Reaction R09543. No gene is listed for this step.
Step 2: Malonyl-[acp] methyl ester => 3-Ketoglutaryl-[acp] methyl ester. Malonyl-[acp] methyl ester + Malonyl-[acyl-carrier protein] <=> 3-Ketoglutaryl-[acp] methyl ester + CO2 + Acyl-carrier protein (R10115, EC 2.3.1.179, 2.3.1.41). Catalysed by 3-oxoacyl-[acyl-carrier-protein] synthase I: LVJ94_47795; 3-oxoacyl-[acyl-carrier-protein] synthase II: fabF (LVJ94_12745), LVJ94_12795, LVJ94_16310, LVJ94_16315, LVJ94_22270, fabF (LVJ94_27480), LVJ94_34335, LVJ94_34370, LVJ94_47805, LVJ94_47810, LVJ94_47815.
Step 3: 3-Ketoglutaryl-[acp] methyl ester => 3-Hydroxyglutaryl-[acp] methyl ester. 3-Ketoglutaryl-[acp] methyl ester + NADPH + H+ <=> 3-Hydroxyglutaryl-[acp] methyl ester + NADP+ (R10116, EC 1.1.1.100). Catalysed by 3-oxoacyl-[acyl-carrier protein] reductase: LVJ94_01415, LVJ94_10310, LVJ94_11535, LVJ94_12755, LVJ94_13915, LVJ94_15060, LVJ94_22485, LVJ94_26905, LVJ94_30325, LVJ94_47785, LVJ94_47830, fabG (LVJ94_47835), LVJ94_50800, LVJ94_51295.
Step 4: 3-Hydroxyglutaryl-[acp] methyl ester => Enoylglutaryl-[acp] methyl ester. Reaction R10117. No gene is listed for this step.
Step 5: Enoylglutaryl-[acp] methyl ester => Glutaryl-[acp] methyl ester. Enoylglutaryl-[acp] methyl ester + NADPH + H+ <=> Glutaryl-[acp] methyl ester + NADP+ (R10118, EC 1.3.1.10). Catalysed by enoyl-[acyl-carrier protein] reductase I: LVJ94_38275.
Step 6: Glutaryl-[acp] methyl ester => 3-Ketopimeloyl-[acp] methyl ester. Glutaryl-[acp] methyl ester + Malonyl-[acyl-carrier protein] <=> 3-Ketopimeloyl-[acp] methyl ester + CO2 + Acyl-carrier protein (R10119, EC 2.3.1.179, 2.3.1.41). Catalysed by 3-oxoacyl-[acyl-carrier-protein] synthase I: LVJ94_47795; 3-oxoacyl-[acyl-carrier-protein] synthase II: fabF, LVJ94_12795, LVJ94_16310, LVJ94_16315, LVJ94_22270, LVJ94_34335, LVJ94_34370, LVJ94_47805, LVJ94_47810, LVJ94_47815.
Step 7: 3-Ketopimeloyl-[acp] methyl ester => 3-Hydroxypimeloyl-[acp] methyl ester. 3-Ketopimeloyl-[acp] methyl ester + NADPH + H+ <=> 3-Hydroxypimeloyl-[acp] methyl ester + NADP+ (R10120, EC 1.1.1.100). Catalysed by 3-oxoacyl-[acyl-carrier protein] reductase: LVJ94_01415, LVJ94_10310, LVJ94_11535, LVJ94_12755, LVJ94_13915, LVJ94_15060, LVJ94_22485, LVJ94_26905, LVJ94_30325, LVJ94_47785, LVJ94_47830, fabG, LVJ94_50800, LVJ94_51295.
Step 8: 3-Hydroxypimeloyl-[acp] methyl ester => Enoylpimeloyl-[acp] methyl ester. Reaction R10121. No gene is listed for this step.
Step 9: Enoylpimeloyl-[acp] methyl ester => Pimeloyl-[acyl-carrier protein] methyl ester. Enoylpimeloyl-[acp] methyl ester + NADPH + H+ <=> Pimeloyl-[acyl-carrier protein] methyl ester + NADP+ (R10122, EC 1.3.1.10). Catalysed by enoyl-[acyl-carrier protein] reductase I: LVJ94_38275.
Step 10: Pimeloyl-[acyl-carrier protein] methyl ester => Pimeloyl-[acyl-carrier protein]. Reaction R09725. No gene is listed for this step.

[Biotin biosynthesis, pimeloyl-ACP/CoA => biotin (module M00123, partly present)]
Step 1: Pimeloyl-[acyl-carrier protein] => 8-Amino-7-oxononanoate. Pimeloyl-[acyl-carrier protein] + L-Alanine <=> 8-Amino-7-oxononanoate + Acyl-carrier protein + CO2 (R10124, EC 2.3.1.47). Catalysed by 8-amino-7-oxononanoate synthase: LVJ94_21985, LVJ94_22020, LVJ94_47065.
Step 2: New starting compound: Pimeloyl-CoA => 8-Amino-7-oxononanoate. Pimeloyl-CoA + L-Alanine <=> 8-Amino-7-oxononanoate + CoA + CO2 (R03210, EC 2.3.1.47). Catalysed by 8-amino-7-oxononanoate synthase: LVJ94_21985, LVJ94_22020, LVJ94_47065.
Step 3: 8-Amino-7-oxononanoate => 7,8-Diaminononanoate. S-Adenosyl-L-methionine + 8-Amino-7-oxononanoate <=> S-Adenosyl-4-methylthio-2-oxobutanoate + 7,8-Diaminononanoate (R03231, EC 2.6.1.62). Catalysed by adenosylmethionine---8-amino-7-oxononanoate aminotransferase: bioA (LVJ94_15200).
Step 4: 7,8-Diaminononanoate => Dethiobiotin. ATP + 7,8-Diaminononanoate + CO2 <=> ADP + Orthophosphate + Dethiobiotin (R03182, EC 6.3.3.3). Catalysed by dethiobiotin synthetase: bioD (LVJ94_07175), LVJ94_47070.
Step 5: Dethiobiotin => Biotin. Reaction R01078. No gene is listed for this step.

[Further reactions]
  8-Amino-7-(carboxyamino)nonanoate => Dethiobiotin. 8-Amino-7-(carboxyamino)nonanoate + ATP <=> Dethiobiotin + ADP + Orthophosphate (R12934, EC 6.3.3.3). Catalysed by dethiobiotin synthetase: bioD, LVJ94_47070.
  Biotin => Biotinyl-5'-AMP. ATP + Biotin <=> Diphosphate + Biotinyl-5'-AMP (R01074, EC 6.3.4.15). Catalysed by BirA family transcriptional regulator, biotin operon repressor / biotin---[acetyl-CoA-carboxylase] ligase: LVJ94_36635.
  Biotinyl-5'-AMP => Holo-[carboxylase]. Biotinyl-5'-AMP + Apo-[carboxylase] <=> AMP + Holo-[carboxylase] (R05145, EC 6.3.4.15). Catalysed by BirA family transcriptional regulator, biotin operon repressor / biotin---[acetyl-CoA-carboxylase] ligase: LVJ94_36635.
